Organism: Paenibacillus macerans. Proteins placed by automatic annotation (unreviewed entries).

Sub-pathway: 2-amino-4-hydroxy-6-hydroxymethyl-7,8-dihydropteridine diphosphate from 7,8-dihydroneopterin triphosphate
Step 3 of 4: dihydroneopterin aldolase (EC 4.1.2.25). Genes: folB (DJ90_6158, A0A090XHT1)
  7,8-dihydroneopterin = 6-hydroxymethyl-7,8-dihydropterin + glycolaldehyde [RHEA:10540]
Step 4 of 4: 2-amino-4-hydroxy-6-hydroxymethyldihydropteridine diphosphokinase (EC 2.7.6.3). Genes: folK (DJ90_6157, A0A090XIS6)
  6-hydroxymethyl-7,8-dihydropterin + ATP = (7,8-dihydropterin-6-yl)methyl diphosphate + AMP + H(+) [RHEA:11412]

Sub-pathway: 7,8-dihydrofolate from 2-amino-4-hydroxy-6-hydroxymethyl-7,8-dihydropteridine diphosphate and 4-aminobenzoate
Step 1 of 2: dihydropteroate synthase (EC 2.5.1.15). Genes: folP (DJ90_6159, A0A090XIT0)
  (7,8-dihydropterin-6-yl)methyl diphosphate + 4-aminobenzoate = 7,8-dihydropteroate + diphosphate [RHEA:19949]

Sub-pathway: 5,6,7,8-tetrahydrofolate from 7,8-dihydrofolate
Step 1 of 1: dihydrofolate reductase (EC 1.5.1.3). Genes: DJ90_4958 (A0A090ZBW7)
  (6S)-5,6,7,8-tetrahydrofolate + NADP(+) = 7,8-dihydrofolate + NADPH + H(+) [RHEA:15009]

Pathway: tetrahydrofolate biosynthesis (cofactor biosynthesis) in Paenibacillus macerans.
